Organism: Silvibacterium dinghuense. Proteins placed by automatic annotation (unreviewed entries).

Sub-pathway: AMP from IMP
Step 1 of 2: adenylosuccinate synthase (EC 6.3.4.4). Genes: purA (ESZ00_09265, A0A4Q1SK07)
  IMP + L-aspartate + GTP = N(6)-(1,2-dicarboxyethyl)-AMP + GDP + phosphate + 2 H(+) [RHEA:15753]
Step 2 of 2: adenylosuccinate lyase (EC 4.3.2.2). Genes: ESZ00_09990 (A0A4Q1SD09)
  N(6)-(1,2-dicarboxyethyl)-AMP = fumarate + AMP [RHEA:16853]
  (2S)-2-[5-amino-1-(5-phospho-beta-D-ribosyl)imidazole-4-carboxamido]succinate = 5-amino-1-(5-phospho-beta-D-ribosyl)imidazole-4-carboxamide + fumarate [RHEA:23920]

Pathway: AMP biosynthesis via de novo pathway (purine metabolism) in Silvibacterium dinghuense.
